Organism: Beta vulgaris
Source: MapMan bin assignment (PLAZA 5.0)

Genes assigned to this bin (1):
- EL10Ac2g03470

MapMan bin: RNA processing > pre-mRNA splicing > U2-type-intron-specific major spliceosome > U2 small nuclear ribonucleoprotein particle (snRNP) > splicing factor 3B complex > component SF3B3
Identifier: 16.2.1.2.4.3
Parent bin: RNA processing > pre-mRNA splicing > U2-type-intron-specific major spliceosome > U2 small nuclear ribonucleoprotein particle (snRNP) > splicing factor 3B complex
